Phospholipid metabolism in Cohnella nanjingensis

Class: Lipid metabolism. Proteins placed by automatic annotation (unreviewed entries).

Member: acyl phosphate:glycerol-3-phosphate acyltransferase (EC 2.3.1.275). Genes: plsY (H7C19_22980, A0A7X0RTR0), plsY (H7C19_26110, A0A7X0RX95)
  an acyl phosphate + sn-glycerol 3-phosphate = a 1-acyl-sn-glycero-3-phosphate + phosphate [RHEA:34075]
Member: phosphate acyltransferase (EC 2.3.1.274). Genes: plsX (H7C19_33000, A0A7X0VK80)
  a fatty acyl-[ACP] + phosphate = an acyl phosphate + holo-[ACP] [RHEA:42292]
